Pathway: Other glycan degradation - Enterococcus durans
KEGG pathway edu00511
Organism: Enterococcus durans (Prokaryotes > Bacteria > Bacilli > Enterococcus)
Genes are placed on KEGG's reference pathway by orthology. The organism may not use every step.
Only part of this genome's gene assignments is listed here.
Class: Metabolism > Glycan biosynthesis and metabolism

[Genes]
- LIU_03425: alpha-mannosidase [K01191; EC 3.2.1.24]
- LIU_11195: N4-(beta-N-acetylglucosaminyl)-L-asparaginase [K01444; EC 3.5.1.26]
